Glutathione metabolism in Cyclobacterium amurskyense

Class: Sulfur metabolism. Proteins placed by automatic annotation (unreviewed entries).

Member: gamma-glutamyltransferase (EC 2.3.2.2); glutathione gamma-glutamate hydrolase (EC 3.4.19.13). Genes: CA2015_4364 (A0A0H4PL09)
  an N-terminal (5-L-glutamyl)-[peptide] + an alpha-amino acid = 5-L-glutamyl amino acid + an N-terminal L-alpha-aminoacyl-[peptide] [RHEA:23904]
  an S-substituted glutathione + H2O = an S-substituted L-cysteinylglycine + L-glutamate [RHEA:59468]
  glutathione + H2O = L-cysteinylglycine + L-glutamate [RHEA:28807]
Member: glutathione gamma-glutamate hydrolase (EC 3.4.19.13); gamma-glutamyltransferase (EC 2.3.2.2). Genes: CA2015_2923 (A0A0H4PDJ7)
  an S-substituted glutathione + H2O = an S-substituted L-cysteinylglycine + L-glutamate [RHEA:59468]
  an N-terminal (5-L-glutamyl)-[peptide] + an alpha-amino acid = 5-L-glutamyl amino acid + an N-terminal L-alpha-aminoacyl-[peptide] [RHEA:23904]
  glutathione + H2O = L-cysteinylglycine + L-glutamate [RHEA:28807]
